Transport, Outer Membrane Porin in Beggiatoa leptomitiformis D 402
Subsystem of EMBL GEMs Beggiatoa leptomitiformis D 402, a genome-scale metabolic model of Beggiatoa leptomitiformis D 402. It holds 64 reactions and 2 genes.
The model file names no subsystems; reactions are grouped by the subsystem or pathway that their identifiers have in BiGG, VMH, KEGG or MetaCyc, so a group may be only a fragment of its pathway.

reaction | equation | compartment | EC | gene rule | PMID
3PEPTtex: LalaDgluMdap (tripeptide) transport via diffusion (extracellular to periplasm) | L-alanine-D-glutamate-meso-2,6-diaminoheptanedioate [extracellular space] <=> L-alanine-D-glutamate-meso-2,6-diaminoheptanedioate [periplasm] | several | - | - | -
4PEPTtex: LalaDgluMdapDala (pentapeptide) transport via diffusion (extracellular to periplasm) | L-alanine-D-glutamate-meso-2,6-diaminoheptanedioate-D-alanine [extracellular space] <=> L-alanine-D-glutamate-meso-2,6-diaminoheptanedioate-D-alanine [periplasm] | several | - | - | -
ACtex: Acetate transport via diffusion (extracellular to periplasm) | Acetate [extracellular space] <=> Acetate [periplasm] | several | - | WP_062153088.1 or WP_062155115.1 | -
AGMtex: Agmatine transport via diffusion (extracellular to periplasm) | Agmatine [extracellular space] <=> Agmatine [periplasm] | several | - | - | -
ANHGMtex: GlcNAc-anhMurNAc transport via diffusion (extracellular to periplasm) | N-Acetyl-D-glucosamine(anhydrous)N-Acetylmuramic acid [extracellular space] <=> N-Acetyl-D-glucosamine(anhydrous)N-Acetylmuramic acid [periplasm] | several | - | - | -
ARGtex: L-arginine transport via diffusion (extracellular to periplasm) | L-Arginine [extracellular space] <=> L-Arginine [periplasm] | several | - | - | -
ASNtex: L-asparagine transport via diffusion (extracellular to periplasm) | L-Asparagine [extracellular space] <=> L-Asparagine [periplasm] | several | - | - | -
BUTtex: Butyrate transport via diffusion (extracellular to periplasm) | Butyrate (n-C4:0) [extracellular space] <=> Butyrate (n-C4:0) [periplasm] | several | - | WP_062153088.1 or WP_062155115.1 | -
CA2tex: Calcium (Ca+2) transport via diffusion (extracellular to periplasm) | Calcium [extracellular space] <=> Calcium [periplasm] | several | 3.6.3.8 | WP_062153088.1 or WP_062155115.1 | -
CD2tex: Cadmium (Cd+2) transport via diffusion (extracellular to periplasm) | Cadmium [extracellular space] <=> Cadmium [periplasm] | several | - | WP_062153088.1 or WP_062155115.1 | -
CLtex: Chloride (Cl-1) transport via diffusion (extracellular to periplasm) | Chloride [extracellular space] <=> Chloride [periplasm] | several | - | WP_062153088.1 or WP_062155115.1 | -
CO2tex: CO2 transport via diffusion (extracellular to periplasm) | CO2 [extracellular space] <=> CO2 [periplasm] | several | - | WP_062153088.1 or WP_062155115.1 | -
COBALT2tex: Cobalt (Co+2) transport via diffusion (extracellular to periplasm) | Co2+ [extracellular space] <=> Co2+ [periplasm] | several | - | WP_062153088.1 or WP_062155115.1 | -
CU2tex: Copper (Cu+2) transport via diffusion (extracellular to periplasm) | Cu2+ [extracellular space] <=> Cu2+ [periplasm] | several | - | WP_062153088.1 or WP_062155115.1 | -
CUtex: Copper (Cu+1) transport via diffusion (extracellular to periplasm) | Cu+ [extracellular space] <=> Cu+ [periplasm] | several | - | WP_062153088.1 or WP_062155115.1 | -
DCAtex: Decanoate transport via diffusion (extracellular to periplasm) | Decanoate (n-C10:0) [extracellular space] <=> Decanoate (n-C10:0) [periplasm] | several | - | - | -
ETOHtex: Ethanol transport via diffusion (extracellular to periplasm) | Ethanol [extracellular space] <=> Ethanol [periplasm] | several | - | WP_062153088.1 or WP_062155115.1 | -
FE2tex: Iron (II) transport via diffusion (extracellular to periplasm) | Fe2+ [extracellular space] <=> Fe2+ [periplasm] | several | - | WP_062153088.1 or WP_062155115.1 | -
FE3tex: Iron (III) transport via diffusion (extracellular to periplasm) | Fe3+ [extracellular space] <=> Fe3+ [periplasm] | several | - | WP_062153088.1 or WP_062155115.1 | -
FORtex: Formate transport via diffusion (extracellular to periplasm) | Formate [extracellular space] <=> Formate [periplasm] | several | - | WP_062153088.1 or WP_062155115.1 | -
G3PEtex: Glycero-3-phosphoethanolamine transport via diffusion (extracellular to periplasm) | Sn-Glycero-3-phosphoethanolamine [extracellular space] <=> Sn-Glycero-3-phosphoethanolamine [periplasm] | several | - | - | -
GLCURtex: D-glucuronat transport via diffusion (extracellular to periplasm) | D-Glucuronate [extracellular space] <=> D-Glucuronate [periplasm] | several | - | WP_062153088.1 or WP_062155115.1 | -
GLNtex: L-glutamine transport via diffusion (extracellular to periplasm) | L-Glutamine [extracellular space] <=> L-Glutamine [periplasm] | several | - | - | -
GLYCLTtex: Glycolate transport via diffusion (extracellular to periplasm) | Glycolate [extracellular space] <=> Glycolate [periplasm] | several | - | - | -
GLYCtex: Glycerol transport via diffusion (extracellular to periplasm) | Glycerol [extracellular space] <=> Glycerol [periplasm] | several | - | WP_062153088.1 or WP_062155115.1 | -
GLYtex: Glycine transport via diffusion (extracellular to periplasm) | Glycine [extracellular space] <=> Glycine [periplasm] | several | - | - | -
GTHRDtex: Glutathione transport via diffusion (extracellular to periplasm) | Reduced glutathione [extracellular space] <=> Reduced glutathione [periplasm] | several | - | - | -
H2Otex: H2O transport via diffusion (extracellular to periplasm) | H2O [extracellular space] <=> H2O [periplasm] | several | - | WP_062153088.1 or WP_062155115.1 (can also be spontaneous) | -
H2Stex: H2s transport via diffusion (extracellular to periplasm) | Hydrogen sulfide [extracellular space] <=> Hydrogen sulfide [periplasm] | several | - | - | -
H2tex: Hydrogen transport via diffusion (extracellular to periplasm) | H2 [extracellular space] <=> H2 [periplasm] | several | - | WP_062153088.1 or WP_062155115.1 | -
HIStex: L-histidine transport via diffusion (extracellular to periplasm) | L-Histidine [extracellular space] <=> L-Histidine [periplasm] | several | - | - | -
Htex: Proton transport via diffusion (extracellular to periplasm) | H+ [extracellular space] <=> H+ [periplasm] | several | - | WP_062153088.1 or WP_062155115.1 | -
HXAtex: Hexanoate transport via diffusion (extracellular to periplasm) | Hexanoate (n-C6:0) [extracellular space] <=> Hexanoate (n-C6:0) [periplasm] | several | - | - | -
HYXNtex: Hypoxanthine transport via diffusion (extracellular to periplasm) | Hypoxanthine [extracellular space] <=> Hypoxanthine [periplasm] | several | - | WP_062153088.1 or WP_062155115.1 | -
ILEtex: L-isoleucine transport via diffusion (extracellular to periplasm) | L-Isoleucine [extracellular space] <=> L-Isoleucine [periplasm] | several | - | WP_062153088.1 or WP_062155115.1 | -
Ktex: Potassium transport via diffusion (extracellular to periplasm) | Potassium [extracellular space] <=> Potassium [periplasm] | several | - | WP_062153088.1 or WP_062155115.1 | -
LEUtex: L-leucine transport via diffusion (extracellular to periplasm) | L-Leucine [extracellular space] <=> L-Leucine [periplasm] | several | - | WP_062153088.1 or WP_062155115.1 | -
LYStex: L-lysine transport via diffusion (extracellular to periplasm) | L-Lysine [extracellular space] <=> L-Lysine [periplasm] | several | - | WP_062153088.1 or WP_062155115.1 | -
MEOHtex: Methanol transport via diffusion (extracellular to periplasm) | Methanol [extracellular space] <=> Methanol [periplasm] | several | - | WP_062153088.1 or WP_062155115.1 | -
METtex: L-methionine transport via diffusion (extracellular to periplasm) | L-Methionine [extracellular space] <=> L-Methionine [periplasm] | several | - | - | -
MG2tex: Magnesium (Mg+2) transport via diffusion (extracellular to periplasm) | Magnesium [extracellular space] <=> Magnesium [periplasm] | several | - | WP_062153088.1 or WP_062155115.1 | -
MNtex: Manganese (Mn+2) transport via diffusion (extracellular to periplasm) | Mn2+ [extracellular space] <=> Mn2+ [periplasm] | several | - | WP_062153088.1 or WP_062155115.1 | -
MOBDtex: Molybdate transport via diffusion (extracellular to periplasm) | Molybdate [extracellular space] <=> Molybdate [periplasm] | several | - | WP_062153088.1 or WP_062155115.1 | -
NAtex: Sodium transport via diffusion (extracellular to periplasm) | Sodium [extracellular space] <=> Sodium [periplasm] | several | - | WP_062153088.1 or WP_062155115.1 | -
NH4tex: Ammonia transport via diffusion (extracellular to periplasm) | Ammonium [extracellular space] <=> Ammonium [periplasm] | several | - | WP_062153088.1 or WP_062155115.1 (can also be spontaneous) | -
NI2tex: Nickel transport via diffusion (extracellular to periplasm) | Nickel [extracellular space] <=> Nickel [periplasm] | several | - | WP_062153088.1 or WP_062155115.1 | -
NO2tex: Nitrite transport via diffusion (extracellular to periplasm) | Nitrite [extracellular space] <=> Nitrite [periplasm] | several | - | WP_062153088.1 or WP_062155115.1 | -
NO3tex: Nitrate transport via diffusion (extracellular to periplasm) | Nitrate [extracellular space] <=> Nitrate [periplasm] | several | - | WP_062153088.1 or WP_062155115.1 | -
OCTAtex: Octanoate transport via diffusion (extracellular to periplasm) | Octanoate (n-C8:0) [extracellular space] <=> Octanoate (n-C8:0) [periplasm] | several | - | - | -
PItex: Phosphate transport via diffusion (extracellular to periplasm) | Phosphate [extracellular space] <=> Phosphate [periplasm] | several | - | WP_062153088.1 or WP_062155115.1 | -
PPAtex: Propionate transport via diffusion | Propionate (n-C3:0) [extracellular space] <=> Propionate (n-C3:0) [periplasm] | several | - | WP_062153088.1 or WP_062155115.1 | -
PROGLYtex: L-Prolinylglycine transport via diffusion (extracellular to periplasm) | L-Prolinylglycine [extracellular space] <=> L-Prolinylglycine [periplasm] | several | - | - | -
PTRCtex: Putrescine transport via diffusion (extracellular to periplasm) | Putrescine [extracellular space] <=> Putrescine [periplasm] | several | - | - | -
PYRtex: Pyruvate transport via diffusion (extracellular to periplasm) | Pyruvate [extracellular space] <=> Pyruvate [periplasm] | several | - | WP_062153088.1 or WP_062155115.1 | -
SO3tex: Sulfite transport via diffusion (extracellular to periplasm) | Sulfite [extracellular space] <=> Sulfite [periplasm] | several | - | WP_062153088.1 or WP_062155115.1 | -
SO4tex: Sulfate transport via diffusion (extracellular to periplasm) | Sulfate [extracellular space] <=> Sulfate [periplasm] | several | - | WP_062153088.1 or WP_062155115.1 | -
TARTRDtex: D-tartrate transport via diffusion (extracellular to periplasm) | D-tartrate [extracellular space] <=> D-tartrate [periplasm] | several | - | - | -
TAURtex: Taurine transport via diffusion (extracellular to periplasm) | Taurine [extracellular space] <=> Taurine [periplasm] | several | - | WP_062153088.1 or WP_062155115.1 | -
TSULtex: Thiosulfate transport via diffusion (extracellular to periplasm) | Thiosulfate [extracellular space] <=> Thiosulfate [periplasm] | several | - | WP_062153088.1 or WP_062155115.1 | -
UMPtex: UMP transport via diffusion (extracellular to periplasm) | UMP [extracellular space] <=> UMP [periplasm] | several | - | - | -
UREAtex: Urea transport via diffusion (extracellular to periplasm) | Urea [extracellular space] <=> Urea [periplasm] | several | - | - | -
VALtex: L-valine transport via diffusion (extracellular to periplasm) | L-Valine [extracellular space] <=> L-Valine [periplasm] | several | - | WP_062153088.1 or WP_062155115.1 | -
XYLUtex: L-xylulose transport via diffusion (extracellular to periplasm) | L-Xylulose [extracellular space] <=> L-Xylulose [periplasm] | several | - | - | -
Zn2tex: Zinc (Zn+2) transport via diffusion (extracellular to periplasm) | Zinc [extracellular space] <=> Zinc [periplasm] | several | - | WP_062153088.1 or WP_062155115.1 | -